Organism: Symbiodinium necroappetens. Proteins placed by automatic annotation (unreviewed entries).

Member: magnesium-protoporphyrin IX monomethyl ester (oxidative) cyclase (EC 1.14.13.81). Genes: acsF (SNEC2469_LOCUS23260, A0A812YP02)
  Mg-protoporphyrin IX 13-monomethyl ester + 3 NADPH + 3 O2 + 2 H(+) = 3,8-divinyl protochlorophyllide a + 3 NADP(+) + 5 H2O [RHEA:33235]
Other members. Genes: DYH1B (SNEC2469_LOCUS4387, A0A812LBR2), PORA (SNEC2469_LOCUS10796, A0A812QN93), PORA (SNEC2469_LOCUS15577, A0A812TU68), chlI (SNEC2469_LOCUS33666, A0A813C7Q6)

Pathway: chlorophyll biosynthesis (porphyrin-containing compound metabolism) in Symbiodinium necroappetens.
